Organism: Olea europaea
Source: MapMan bin assignment (PLAZA 5.0)

Genes assigned to this bin (8):
Oeu051023.3, Oeu025535.3, Oeu011218.1, Oeu039651.3, Oeu004590.1, Oeu059610.1, Oeu023103.1, Oeu061877.2

MapMan bin: RNA processing > mRNA sequestration > mRNA endoribonuclease (G3BP)
Identifier: 16.8.1
Parent bin: RNA processing > mRNA sequestration
